Organism: Maudiozyma saulgeensis. Proteins placed by automatic annotation (unreviewed entries).

Sub-pathway: dehydro-D-arabinono-1,4-lactone from D-arabinose
Step 2 of 2: D-arabinono-1,4-lactone oxidase (EC 1.1.3.37). Genes: KASA_0I00154G (A0A1X7R992)
  D-arabinono-1,4-lactone + O2 = dehydro-D-arabinono-1,4-lactone + H2O2 + H(+) [RHEA:23756]

Pathway: D-erythroascorbate biosynthesis (cofactor biosynthesis) in Maudiozyma saulgeensis.
